# Chlorocyclohexane and chlorobenzene degradation - Aeromicrobium sp. A1-2
KEGG pathway aeb00361
Organism: Aeromicrobium sp. A1-2 (Prokaryotes > Bacteria > Actinomycetota > Aeromicrobium)
Genes are placed on KEGG's reference pathway by orthology. The organism may not use every step.
Class: Metabolism > Xenobiotics biodegradation and metabolism

Reactions:
  1,3,4,6-Tetrachloro-1,4-cyclohexadiene => 2,4,5-Trichloro-2,5-cyclohexadiene-1-ol. 1,3,4,6-Tetrachloro-1,4-cyclohexadiene + H2O <=> 2,4,5-Trichloro-2,5-cyclohexadiene-1-ol + Hydrochloric acid (R05369, EC 3.8.1.5). Catalysed by haloalkane dehalogenase: C6I20_05195, C6I20_14585.
  2,4,5-Trichloro-2,5-cyclohexadiene-1-ol => 2,5-Dichloro-2,5-cyclohexadiene-1,4-diol. 2,4,5-Trichloro-2,5-cyclohexadiene-1-ol + H2O <=> 2,5-Dichloro-2,5-cyclohexadiene-1,4-diol + Hydrochloric acid (R05370, EC 3.8.1.5). Catalysed by haloalkane dehalogenase: C6I20_05195, C6I20_14585.
  Chloroacetic acid => Glycolate. Chloroacetic acid + H2O <=> Glycolate + Hydrochloric acid (R05287, EC 3.8.1.2). Catalysed by 2-haloacid dehalogenase: C6I20_10705.
  beta-1,2,3,4,5,6-Hexachlorocyclohexane => beta-2,3,4,5,6-Pentachlorocyclohexanol. beta-1,2,3,4,5,6-Hexachlorocyclohexane + H2O <=> beta-2,3,4,5,6-Pentachlorocyclohexanol + Hydrochloric acid (R07669, EC 3.8.1.5). Catalysed by haloalkane dehalogenase: C6I20_05195, C6I20_14585.
  beta-2,3,4,5,6-Pentachlorocyclohexanol => beta-2,3,5,6-Tetrachloro-1,4-cyclohexanediol. beta-2,3,4,5,6-Pentachlorocyclohexanol + H2O <=> beta-2,3,5,6-Tetrachloro-1,4-cyclohexanediol + Hydrochloric acid (R07670, EC 3.8.1.5). Catalysed by haloalkane dehalogenase: C6I20_05195, C6I20_14585.

Other genes on the map:
  C6I20_15120: haloalkane dehalogenase
